Organism: Eragrostis curvula
Source: MapMan bin assignment (PLAZA 5.0)

Genes assigned to this bin (1):
- EJB05_43658

MapMan bin: Photosynthesis > photophosphorylation > ATP synthase complex > assembly > assembly factor (BFA3)
Identifier: 1.1.9.3.3
Parent bin: Photosynthesis > photophosphorylation > ATP synthase complex > assembly
